Lipoate biosynthesis in Ignavibacteriales bacterium

Genome GCA_015709675.1 (Other_Bacteria); 3 of 3 orthologous groups present.

- LipA, Lipoate synthase (COG0320; EC 2.8.1.8): HRU80_10700 (QOJ29324.1, 308 aa)
- LipB, Lipoate-protein ligase B (COG0321; EC 2.3.1.181): HRU80_10715 (QOJ29327.1, 237 aa)
- LplA, Lipoate-protein ligase A (COG0095; EC 6.3.1.20): HRU80_06280 (QOJ28501.1, 259 aa)
